D-alanine biosynthesis in Candidatus Fukatsuia symbiotica

Class: Amino-acid biosynthesis. Proteins placed by automatic annotation (unreviewed entries).

Sub-pathway: D-alanine from L-alanine
Step 1 of 1: alanine racemase (EC 5.1.1.1). Genes: alr (CCS41_00810, A0A2U8I2N3)
  L-alanine = D-alanine [RHEA:20249]
